# Cellular respiration > glycolysis > methylglyoxal degradation > lactoyl-glutathione lyase (GLX1)

Organism: Lotus japonicus
Source: MapMan bin assignment (PLAZA 5.0)

Genes assigned to this bin (6):
Lj1g0010640, Lj3g0013572, Lj6g0000498, Lj4g0024744, Lj4g0001456, Lj2g0023492

Identifier: 2.1.2.1
Parent bin: Cellular respiration > glycolysis > methylglyoxal degradation
